A KEGG organism pathway
Organism: Vibrio tarriae (Prokaryotes > Bacteria > other Gammaproteobacteria > Vibrio)
Genes are placed on KEGG's reference pathway by orthology. The organism may not use every step.

Reaction sequence 1
(1) L-Glutamate => L-Glutamyl-tRNA(Glu). tRNA(Glu) + L-Glutamate + ATP <=> L-Glutamyl-tRNA(Glu) + Diphosphate + AMP (R05578, EC 6.1.1.17). Catalysed by glutamyl-tRNA synthetase: CEQ48_07875.
(2) L-Glutamyl-tRNA(Glu) => (S)-4-Amino-5-oxopentanoate. L-Glutamyl-tRNA(Glu) + NADPH + H+ <=> (S)-4-Amino-5-oxopentanoate + tRNA(Glu) + NADP+ (R04109, EC 1.2.1.70). Catalysed by glutamyl-tRNA reductase: CEQ48_08115.
(3) (S)-4-Amino-5-oxopentanoate => 5-Aminolevulinate. 5-Aminolevulinate <=> (S)-4-Amino-5-oxopentanoate (R02272, EC 5.4.3.8). Catalysed by glutamate-1-semialdehyde 2,1-aminomutase: hemL (CEQ48_15740).
(4) 5-Aminolevulinate => Porphobilinogen. 2 5-Aminolevulinate <=> Porphobilinogen + 2 H2O (R00036, EC 4.2.1.24). Catalysed by porphobilinogen synthase: CEQ48_19250.
(5) Porphobilinogen => Hydroxymethylbilane. 4 Porphobilinogen + H2O <=> Hydroxymethylbilane + 4 Ammonia (R00084, EC 2.5.1.61). Catalysed by hydroxymethylbilane synthase: CEQ48_19315.
(6) Hydroxymethylbilane => Uroporphyrinogen III. Hydroxymethylbilane <=> Uroporphyrinogen III + H2O (R03165, EC 4.2.1.75). Catalysed by uroporphyrinogen-III synthase: CEQ48_19310.
(7) Uroporphyrinogen III => Coproporphyrinogen III. Uroporphyrinogen III <=> Coproporphyrinogen III + 4 CO2 (R03197, EC 4.1.1.37). Catalysed by uroporphyrinogen decarboxylase: CEQ48_17375.
(8) Coproporphyrinogen III => Protoporphyrinogen IX. Coproporphyrinogen III + Oxygen <=> Protoporphyrinogen IX + 2 CO2 + 2 H2O (R03220, EC 1.3.3.3). Catalysed by coproporphyrinogen III oxidase: CEQ48_18920. Alternatively: Coproporphyrinogen III + 2 S-Adenosyl-L-methionine <=> Protoporphyrinogen IX + 2 CO2 + 2 L-Methionine + 2 5'-Deoxyadenosine (R06895, EC 1.3.98.3). Catalysed by oxygen-independent coproporphyrinogen III oxidase: hemN (CEQ48_19295).
(9) Protoporphyrinogen IX => Protoporphyrin. Protoporphyrinogen IX + 3 Quinone <=> Protoporphyrin + 3 Hydroquinone (R09489, EC 1.3.5.3). Catalysed by menaquinone-dependent protoporphyrinogen oxidase: CEQ48_18550.
(10) Protoporphyrin => Heme. Protoporphyrin + Fe2+ <=> Heme + 2 H+ (R00310, EC 4.98.1.1). Catalysed by protoporphyrin/coproporphyrin ferrochelatase: CEQ48_13965.

Reaction sequence 2
(1) Cob(II)yrinate a,c diamide => Adenosyl cobyrinate a,c diamide. 2 ATP + 2 Cob(II)yrinate a,c diamide + [Reduced NADPH---hemoprotein reductase] <=> 2 Triphosphate + 2 Adenosyl cobyrinate a,c diamide + [Oxidized NADPH---hemoprotein reductase] (R12184, EC 2.5.1.17). Catalysed by cob(I)alamin adenosyltransferase: cobO (CEQ48_13710).
(2) Adenosyl cobyrinate a,c diamide => Adenosyl cobyrinate hexaamide. Adenosyl cobyrinate a,c diamide + 4 L-Glutamine + 4 ATP + 4 H2O <=> Adenosyl cobyrinate hexaamide + 4 L-Glutamate + 4 Orthophosphate + 4 ADP (R05225, EC 6.3.5.10). Catalysed by adenosylcobyric acid synthase: CEQ48_04760.
(3) Adenosyl cobyrinate hexaamide => Adenosyl cobinamide. ATP + Adenosyl cobyrinate hexaamide + (R)-1-Aminopropan-2-ol <=> ADP + Orthophosphate + Adenosyl cobinamide (R07302, EC 6.3.1.10). Catalysed by adenosylcobinamide-phosphate synthase: CEQ48_07125.
(4) Adenosyl cobinamide => Adenosyl cobinamide phosphate. Adenosyl cobinamide + ATP <=> Adenosyl cobinamide phosphate + ADP (R05221, EC 2.7.1.156). Catalysed by adenosylcobinamide kinase / adenosylcobinamide-phosphate guanylyltransferase: CEQ48_12575. Alternatively: Adenosyl cobinamide + GTP <=> Adenosyl cobinamide phosphate + GDP (R06558, EC 2.7.1.156). Catalysed by adenosylcobinamide kinase / adenosylcobinamide-phosphate guanylyltransferase: CEQ48_12575.
* Alternative to steps 3-4: Adenosyl cobyrinate hexaamide => Adenosyl cobinamide phosphate. Adenosyl cobyrinate hexaamide + D-1-Aminopropan-2-ol O-phosphate + ATP <=> Adenosyl cobinamide phosphate + ADP + Orthophosphate (R06529, EC 6.3.1.10). Catalysed by adenosylcobinamide-phosphate synthase: CEQ48_07125.
(5) Adenosyl cobinamide phosphate => Adenosine-GDP-cobinamide. Adenosyl cobinamide phosphate + GTP <=> Adenosine-GDP-cobinamide + Diphosphate (R05222, EC 2.7.7.62). Catalysed by adenosylcobinamide kinase / adenosylcobinamide-phosphate guanylyltransferase: CEQ48_12575.
(6) New starting compound: Dimethylbenzimidazole => N1-(5-Phospho-alpha-D-ribosyl)-5,6-dimethylbenzimidazole. Nicotinate D-ribonucleotide + Dimethylbenzimidazole <=> Nicotinate + N1-(5-Phospho-alpha-D-ribosyl)-5,6-dimethylbenzimidazole + H+ (R04148, EC 2.4.2.21). Catalysed by nicotinate-nucleotide--dimethylbenzimidazole phosphoribosyltransferase: cobT (CEQ48_12585).
(7) N1-(5-Phospho-alpha-D-ribosyl)-5,6-dimethylbenzimidazole => alpha-Ribazole. N1-(5-Phospho-alpha-D-ribosyl)-5,6-dimethylbenzimidazole + H2O <=> alpha-Ribazole + Orthophosphate (R04594, EC 3.1.3.73). Catalysed by alpha-ribazole phosphatase: CEQ48_12570.
(8) Adenosine-GDP-cobinamide + alpha-Ribazole => Cobamide coenzyme. Cobamide coenzyme + GMP <=> Adenosine-GDP-cobinamide + alpha-Ribazole (R05223, EC 2.7.8.26). Catalysed by adenosylcobinamide-GDP ribazoletransferase: CEQ48_12580.

Reaction sequence 3 (genes listed for only part of it)
(1) L-Glutamyl-tRNA(Glu) => (S)-4-Amino-5-oxopentanoate. Reaction R04109 (CEQ48_08115), as in step 2 of reaction sequence 1.
(2) (S)-4-Amino-5-oxopentanoate => 5-Aminolevulinate. Reaction R02272 (hemL), as in step 3 of reaction sequence 1.
(3) 5-Aminolevulinate => Porphobilinogen. Reaction R00036 (CEQ48_19250), as in step 4 of reaction sequence 1.
(4) Porphobilinogen => Hydroxymethylbilane. Reaction R00084 (CEQ48_19315), as in step 5 of reaction sequence 1.
(5) Hydroxymethylbilane => Uroporphyrinogen III. Reaction R03165 (CEQ48_19310), as in step 6 of reaction sequence 1.
(6) Uroporphyrinogen III => Precorrin 2. 2 S-Adenosyl-L-methionine + Uroporphyrinogen III <=> 2 S-Adenosyl-L-homocysteine + Precorrin 2 (R03194, EC 2.1.1.107). Catalysed by uroporphyrin-III C-methyltransferase: cobA (CEQ48_06215); uroporphyrin-III C-methyltransferase: CEQ48_19305.
(7) Precorrin 2 => Sirohydrochlorin. Precorrin 2 + NAD+ <=> Sirohydrochlorin + NADH + H+ (R03947, EC 1.3.1.76). Catalysed by precorrin-2 dehydrogenase: CEQ48_11935.
(8) Sirohydrochlorin => Siroheme. Reaction R02864. No gene is listed for this step.

Further reactions
* Coproporphyrin III => Fe-coproporphyrin III. Fe-coproporphyrin III + 2 H+ <=> Coproporphyrin III + Fe2+ (R11329, EC 4.99.1.9). Catalysed by protoporphyrin/coproporphyrin ferrochelatase: CEQ48_13965.
* Cob(I)yrinate a,c diamide => Adenosyl cobyrinate a,c diamide. Cob(I)yrinate a,c diamide + ATP <=> Adenosyl cobyrinate a,c diamide + Triphosphate (R05220, EC 2.5.1.17). Catalysed by cob(I)alamin adenosyltransferase: cobO.
* Uroporphyrinogen I => Coproporphyrinogen I. Uroporphyrinogen I <=> Coproporphyrinogen I + 4 CO2 (R04972, EC 4.1.1.37). Catalysed by uroporphyrinogen decarboxylase: CEQ48_17375.
* Fe2+ => Fe3+. Oxygen + 4 Fe2+ + 4 H+ <=> 4 Fe3+ + 2 H2O (R00078, EC 1.16.3.1). Catalysed by bacterioferritin: bfr (CEQ48_17170).
* Heme => Biliverdin-IX-delta + Fe2+. Heme + 3 Reduced acceptor + 3 Oxygen <=> Biliverdin-IX-delta + CO + Fe2+ + 3 Acceptor + 3 H2O (R11816, EC 1.14.99.58). Catalysed by heme oxygenase (biliverdin-IX-beta and delta-forming): hutZ (CEQ48_03640).
* Heme => Biliverdin-IX-beta + Fe2+. Heme + 3 Reduced acceptor + 3 Oxygen <=> Biliverdin-IX-beta + CO + Fe2+ + 3 Acceptor + 3 H2O (R11817, EC 1.14.99.58). Catalysed by heme oxygenase (biliverdin-IX-beta and delta-forming): hutZ.
* Cob(I)alamin => Cobamide coenzyme. ATP + Cob(I)alamin <=> Triphosphate + Cobamide coenzyme (R01492, EC 2.5.1.17). Catalysed by cob(I)alamin adenosyltransferase: cobO.
* Cobinamide => Adenosyl cobinamide. ATP + Cobinamide <=> Triphosphate + Adenosyl cobinamide (R07268, EC 2.5.1.17). Catalysed by cob(I)alamin adenosyltransferase: cobO.

Compounds on the reference map, across all species
L-Glutamate; Heme; Glycine; L-Threonine; Cobamide coenzyme; 5-Aminolevulinate; Bilirubin; Biliverdin; Cytochrome c; Cob(II)alamin; Siroheme; Cob(I)alamin; Porphobilinogen; Aquacob(III)alamin; Hydroxymethylbilane; Uroporphyrinogen III; Protoporphyrinogen IX; Hemoglobin; Chlorophyllide; Protoporphyrin; Precorrin 2; Uroporphyrin III; 4,5-Dioxopentanoate; Cyanocobalamin; Protochlorophyllide; L-Glutamyl-tRNA(Glu); Transferrin[Fe(II)]2; Dimethylbenzimidazole; Transferrin[Fe(III)]2; (R)-1-Aminopropan-2-ol; Coproporphyrinogen III; Aminoimidazole ribotide; Magnesium protoporphyrin; (S)-4-Amino-5-oxopentanoate; D-1-Aminopropan-2-ol O-phosphate; Magnesium protoporphyrin monomethyl ester; N1-(5-Phospho-alpha-D-ribosyl)-5,6-dimethylbenzimidazole; Chlorophyll a; Chlorophyll b; Uroporphyrinogen I; Uroporphyrin I; Coproporphyrinogen I; Coproporphyrin I; Coproporphyrin III; Precorrin 3A; Cobyrinate; Cobinamide; alpha-Ribazole; Coenzyme F430; Sirohydrochlorin; Apoferritin; Apotransferrin; Oxyhemoglobin; Myoglobin; Cytochrome a; Catalase; Peroxidase; (3Z)-Phycocyanobilin; Bilirubin beta-diglucuronide; L-Urobilinogen; I-Urobilinogen; D-Urobilinogen; L-Urobilin; Urobilin; D-Urobilin; Pheophytin a; Bacteriopheophytin; (3Z)-Phycoerythrobilin; (3Z)-Phytochromobilin; Precorrin 6Y; Precorrin 6X; Hydrogenobyrinate; Precorrin 3B; Precorrin 4; Precorrin 8X; Precorrin 5; Hydrogenobyrinate a,c diamide; Cob(II)yrinate a,c diamide; Cob(I)yrinate a,c diamide; Adenosyl cobyrinate a,c diamide; Adenosyl cobyrinate hexaamide; Adenosyl cobinamide; Adenosyl cobinamide phosphate; Adenosine-GDP-cobinamide; Bacteriochlorophyll a; Bacteriochlorophyll b; Cobalt-sirohydrochlorin; Cobalt-precorrin 4; Cobalt-precorrin 6; Cobalt-dihydro-precorrin 6; Cobalt-precorrin 8; 15,16-Dihydrobiliverdin; 13(1)-Hydroxy-magnesium-protoporphyrin IX 13-monomethyl ester; 13(1)-Oxo-magnesium-protoporphyrin IX 13-monomethyl ester; Divinylprotochlorophyllide; Divinyl chlorophyllide a; Divinylchlorophyll a; Zn-Bacteriochlorophyll a; L-Threonine O-3-phosphate; Fe2+; Fe3+; Heme A; Heme O; Cobalt-precorrin 5A; Cobalt-precorrin 5B; Cobalt-precorrin 7; 7(1)-Hydroxychlorophyllide a; Chlorophyllide b; Cobalt-factor III; Pheophorbide a; Red chlorophyll catabolite; Pyropheophorbide a; Primary fluorescent chlorophyll catabolite; 7(1)-Hydroxychlorophyll a; 3-Vinylbacteriochlorophyllide a; 3-Hydroxyethylbacteriochlorophyllide a; 3-Hydroxyethylchlorophyllide a; Bacteriochlorophyllide a; Bacteriochlorophyllide b; 8-Ethyl-12-methyl-3-vinylbacteriochlorophyllide d; Bacteriochlorophyllide d; Bacteriochlorophyllide c; Bacteriochlorophyll d; Bacteriochlorophyll c; Ferritin; 5-Oxo-delta-bilirubin; Geranylgeranyl bacteriochlorophyllide a; Fe-coproporphyrin III; 8,12-Diethyl-3-vinylbacteriochlorophyllide d; 12-Ethyl-8-propyl-3-vinylbacteriochlorophyllide d; 12-Ethyl-8-isobutyl-3-vinylbacteriochlorophyllide d; 8-Ethyl-12-methylbacteriochlorophyllide d; 8,12-Diethylbacteriochlorophyllide d; 12-Ethyl-8-propylbacteriochlorophyllide d; 12-Ethyl-8-isobutylbacteriochlorophyllide d; Geranylgeranyl bacteriochlorophyllide b; Nickel-sirohydrochlorin; Nickel-sirohydrochlorin a,c-diamide; 15,17(3)-Seco-F430-17(3)-acid; Bacteriochlorophyllide e; Biliverdin-IX-delta; Biliverdin-IX-beta; 5-Hydroxybenzimidazole; 12,18-Didecarboxysiroheme; Dihydro-heme d1; Heme d1; 5-Methoxybenzimidazole; 5-Methoxy-6-methylbenzimidazole

The pathway described above: Porphyrin metabolism - Vibrio tarriae
KEGG pathway vti00860
Class: Metabolism > Metabolism of cofactors and vitamins

Porphyrins are a group of chemical compounds with the backbone ring structure consisting of four linked pyrrole units. Metal complexes of porphyrins, as well as those of corrinoids with the one-carbon shorter ring structure, play important biological roles. They include iron-containing heme, magnesium-containing chlorophyll, nickel-containing coenzyme F430 and cobalt-containing cobamide (such as vitamin B12 coenzyme) as shown in this map.

Modules complete in this genome
* Heme biosynthesis, plants and bacteria, glutamate => heme (M00121)
* Cobalamin biosynthesis, cobyrinate a,c-diamide => cobalamin (M00122)

Related pathways
* Purine metabolism; Alanine, aspartate and glutamate metabolism; Glycine, serine and threonine metabolism; Riboflavin metabolism
